# Pantothenate and CoA biosynthesis - Pendulispora rubella
KEGG pathway prue00770
Organism: Pendulispora rubella (Prokaryotes > Bacteria > Myxococcota > Pendulispora)
Genes are placed on KEGG's reference pathway by orthology. The organism may not use every step.
Class: Metabolism > Metabolism of cofactors and vitamins

Coenzyme A biosynthesis, pantothenate => CoA (module M00120, complete in this genome):
1) Pantothenate => D-4'-Phosphopantothenate. ATP + Pantothenate <=> ADP + D-4'-Phosphopantothenate (R03018, EC 2.7.1.33). Catalysed by type III pantothenate kinase: LVJ94_46035.
2) D-4'-Phosphopantothenate => (R)-4'-Phosphopantothenoyl-L-cysteine. CTP + D-4'-Phosphopantothenate + L-Cysteine <=> CMP + Diphosphate + (R)-4'-Phosphopantothenoyl-L-cysteine (R04231, EC 6.3.2.5). Catalysed by phosphopantothenoylcysteine decarboxylase / phosphopantothenate---cysteine ligase: coaBC (LVJ94_16455).
3) (R)-4'-Phosphopantothenoyl-L-cysteine => Pantetheine 4'-phosphate. (R)-4'-Phosphopantothenoyl-L-cysteine <=> Pantetheine 4'-phosphate + CO2 (R03269, EC 4.1.1.36). Catalysed by phosphopantothenoylcysteine decarboxylase / phosphopantothenate---cysteine ligase: coaBC.
4) Pantetheine 4'-phosphate <=> Dephospho-CoA. ATP + Pantetheine 4'-phosphate <=> Diphosphate + Dephospho-CoA (R03035, EC 2.7.7.3). Catalysed by pantetheine-phosphate adenylyltransferase: coaD (LVJ94_52670).
5) Dephospho-CoA => CoA. ATP + Dephospho-CoA <=> ADP + CoA (R00130, EC 2.7.1.24). Catalysed by dephospho-CoA kinase: coaE (LVJ94_22155).

Pyrimidine degradation, uracil => beta-alanine, thymine => 3-aminoisobutanoate (module M00046, complete in this genome):
1) Uracil <=> 5,6-Dihydrouracil. 5,6-Dihydrouracil + NAD+ <=> Uracil + NADH + H+ (R00977, EC 1.3.1.1). Catalysed by dihydropyrimidine dehydrogenase (NAD+) subunit PreT: LVJ94_19710, LVJ94_43655; dihydropyrimidine dehydrogenase (NAD+) subunit PreA: preA (LVJ94_19705), preA (LVJ94_43650).
2) 5,6-Dihydrouracil => 3-Ureidopropionate. 5,6-Dihydrouracil + H2O <=> 3-Ureidopropionate (R02269, EC 3.5.2.2). Catalysed by dihydropyrimidinase: hydA (LVJ94_19715).
3) 3-Ureidopropionate => beta-Alanine. 3-Ureidopropionate + H2O <=> beta-Alanine + CO2 + Ammonia (R00905, EC 3.5.1.6). Catalysed by beta-ureidopropionase: LVJ94_19725.
4) New starting compound: Thymine => (R)-5,6-Dihydrothymine. (R)-5,6-Dihydrothymine + NAD+ <=> Thymine + NADH + H+ (R11026, EC 1.3.1.1). Catalysed by dihydropyrimidine dehydrogenase (NAD+) subunit PreT: LVJ94_19710, LVJ94_43655; dihydropyrimidine dehydrogenase (NAD+) subunit PreA: preA.
5) (R)-5,6-Dihydrothymine => (R)-3-Ureidoisobutyrate. (R)-5,6-Dihydrothymine + H2O <=> (R)-3-Ureidoisobutyrate (R03055, EC 3.5.2.2). Catalysed by dihydropyrimidinase: hydA.
6) (R)-3-Ureidoisobutyrate => (R)-3-Amino-2-methylpropanoate. (R)-3-Ureidoisobutyrate + H2O <=> (R)-3-Amino-2-methylpropanoate + CO2 + Ammonia (R04666, EC 3.5.1.6). Catalysed by beta-ureidopropionase: LVJ94_19725.

Pantothenate biosynthesis, valine/L-aspartate => pantothenate (module M00119, partly present):
1) L-Valine <=> 3-Methyl-2-oxobutanoic acid. L-Valine + 2-Oxoglutarate <=> 3-Methyl-2-oxobutanoic acid + L-Glutamate (R01214, EC 2.6.1.42). Catalysed by branched-chain amino acid aminotransferase: LVJ94_02050, LVJ94_18935.
2) 3-Methyl-2-oxobutanoic acid => 2-Dehydropantoate. 5,10-Methylenetetrahydrofolate + 3-Methyl-2-oxobutanoic acid + H2O <=> Tetrahydrofolate + 2-Dehydropantoate (R01226, EC 2.1.2.11). Catalysed by 3-methyl-2-oxobutanoate hydroxymethyltransferase: panB (LVJ94_19700).
3) 2-Dehydropantoate <=> (R)-Pantoate. (R)-Pantoate + NADP+ <=> 2-Dehydropantoate + NADPH + H+ (R02472, EC 1.1.1.169). Catalysed by 2-dehydropantoate 2-reductase: LVJ94_03375, LVJ94_03530, LVJ94_35710, LVJ94_40915, LVJ94_42445, LVJ94_43320, LVJ94_52090.
4) New starting compound: L-Aspartate => beta-Alanine. Reaction R00489. No gene is listed for this step.
5) (R)-Pantoate + beta-Alanine => Pantothenate. ATP + (R)-Pantoate + beta-Alanine <=> AMP + Diphosphate + Pantothenate (R02473, EC 6.3.2.1). Catalysed by pantoate--beta-alanine ligase: panC (LVJ94_24100).

Further reactions:
* 3-Aminopropanal => beta-Alanine. 3-Aminopropanal + NAD+ + H2O <=> beta-Alanine + NADH + H+ (R00904, EC 1.2.1.3). Catalysed by aldehyde dehydrogenase (NAD+): LVJ94_15640.
* Pantetheine 4'-phosphate <=> Dephospho-CoA. Dephospho-CoA + H2O <=> Pantetheine 4'-phosphate + AMP (R03036, EC 3.6.1.9). Catalysed by nucleoside triphosphate diphosphatase: mazG (LVJ94_18330).
* CoA + Apo-[acyl-carrier protein] => Acyl-carrier protein + Adenosine 3',5'-bisphosphate. CoA + Apo-[acyl-carrier protein] <=> Adenosine 3',5'-bisphosphate + Acyl-carrier protein (R01625, EC 2.7.8.7). Catalysed by holo-[acyl-carrier protein] synthase: LVJ94_36065.
* Pyruvate => (S)-2-Acetolactate. (S)-2-Acetolactate + CO2 <=> 2 Pyruvate (R00226, EC 2.2.1.6). Catalysed by acetolactate synthase I/II/III large subunit: LVJ94_16010, LVJ94_20880, ilvB (LVJ94_24000), LVJ94_24990, LVJ94_51420; acetolactate synthase I/III small subunit: ilvN (LVJ94_23995).
* (S)-2-Acetolactate => (R)-2,3-Dihydroxy-3-methylbutanoate. (R)-2,3-Dihydroxy-3-methylbutanoate + NADP+ <=> (S)-2-Acetolactate + NADPH + H+ (R04439, EC 1.1.1.86). Catalysed by ketol-acid reductoisomerase: ilvC (LVJ94_23990), LVJ94_24005.
* (R)-2,3-Dihydroxy-3-methylbutanoate => 3-Methyl-2-oxobutanoic acid. (R)-2,3-Dihydroxy-3-methylbutanoate <=> 3-Methyl-2-oxobutanoic acid + H2O (R04441, EC 4.2.1.9). Catalysed by dihydroxy-acid dehydratase: ilvD (LVJ94_24010), ilvD (LVJ94_33205).
* Pantetheine => Pantetheine 4'-phosphate. ATP + Pantetheine <=> ADP + Pantetheine 4'-phosphate (R02971, EC 2.7.1.33). Catalysed by type III pantothenate kinase: LVJ94_46035.
* N-((R)-Pantothenoyl)-L-cysteine => (R)-4'-Phosphopantothenoyl-L-cysteine. ATP + N-((R)-Pantothenoyl)-L-cysteine <=> ADP + (R)-4'-Phosphopantothenoyl-L-cysteine (R04391, EC 2.7.1.33). Catalysed by type III pantothenate kinase: LVJ94_46035.

Modules complete in this genome:
* Valine/isoleucine biosynthesis, pyruvate => valine / 2-oxobutanoate => isoleucine (M00019)
* Pyrimidine degradation, uracil => beta-alanine, thymine => 3-aminoisobutanoate (M00046)
* Coenzyme A biosynthesis, pantothenate => CoA (M00120)
